Lipoprotein biosynthesis (signal peptide cleavage) in Jiangella anatolica

Class: Protein modification. Proteins placed by automatic annotation (unreviewed entries).

Other members. Genes: lspA (C1I92_30105, A0A2W2BH82), lspA (C1I92_27250, A0A2W2BX74)
